One subsystem of AGORA2 Adlercreutzia equolifaciens ERR2221192, a genome-scale metabolic model of Adlercreutzia equolifaciens ERR2221192, version 2.01: 9 reactions and 7 genes.

1. NAD Kinase, EC 2.7.1.23
   ATP + NAD+ => ADP + H+ + NADP+  (cytosol)
   Genes: ERR2221192.contigs.RAST.CDS.1161

2. NAD kinase (dTTP), EC 2.7.1.23
   dTTP + NAD+ => dTDP + H+ + NADP+  (cytosol)
   Genes: ERR2221192.contigs.RAST.CDS.1161

3. Purine-Nucleoside Phosphorylase, EC 2.4.2.-, 2.4.2.1
   phosphate + N-Ribosylnicotinamide <=> H+ + Nicotinamide + alpha-D-Ribose 1-phosphate  (cytosol)
   Genes: ERR2221192.contigs.RAST.CDS.75

4. nicotinamidase, EC 3.5.1.19
   H2O + Nicotinamide => Nicotinate + Ammonium  (cytosol)
   Genes: ERR2221192.contigs.RAST.CDS.1196

5. NAPRTase, EC 2.4.2.11
   H+ + Nicotinate + 5-Phospho-alpha-D-ribose 1-diphosphate => Nicotinate D-ribonucleotide + Diphosphate  (cytosol)
   Genes: ERR2221192.contigs.RAST.CDS.1941

6. Nicotinate-Nucleotide Adenylyltransferase, EC 2.7.7.1, 2.7.7.18
   ATP + H+ + Nicotinate D-ribonucleotide => Deamino-NAD+ + Diphosphate  (cytosol)
   Genes: ERR2221192.contigs.RAST.CDS.43 or ERR2221192.contigs.RAST.CDS.44

7. NAD synthase (nh3), EC 6.3.1.5, 6.3.5.1
   ATP + Deamino-NAD+ + Ammonium => AMP + H+ + NAD+ + Diphosphate  (cytosol)
   Genes: ERR2221192.contigs.RAST.CDS.1782

8. Nicotinate-nucleotide dimethylbenzimidazole phosphoribosyltransferase, EC 2.4.2.21
   5,6-Dimethylbenzimidazole + Nicotinate D-ribonucleotide => N1-(5-Phospho-alpha-D-ribosyl)-5,6-dimethylbenzimidazole + H+ + Nicotinate  (cytosol)

9. nucleotide phosphatase, EC 2.4.2.1
   H+ + Nicotinate + alpha-D-Ribose 1-phosphate <=> Nicotinate D-ribonucleoside + phosphate  (cytosol)
   Genes: ERR2221192.contigs.RAST.CDS.75

Genes: ERR2221192.contigs.RAST.CDS.1161, ERR2221192.contigs.RAST.CDS.1782, ERR2221192.contigs.RAST.CDS.1941, ERR2221192.contigs.RAST.CDS.1196, ERR2221192.contigs.RAST.CDS.43, ERR2221192.contigs.RAST.CDS.44, ERR2221192.contigs.RAST.CDS.75

Subsystem: NAD metabolism